# Peptidoglycan biosynthesis - Pseudoalteromonas viridis
KEGG pathway pvb00550
Organism: Pseudoalteromonas viridis (Prokaryotes > Bacteria > other Gammaproteobacteria > Pseudoalteromonas)
Projected from a reference pathway through KEGG orthologs, so not all of it need apply to this organism.
Class: Metabolism > Glycan biosynthesis and metabolism

Reactions:
- UDP-N-acetyl-alpha-D-glucosamine => UDP-N-acetyl-3-(1-carboxyvinyl)-D-glucosamine. Phosphoenolpyruvate + UDP-N-acetyl-alpha-D-glucosamine <=> UDP-N-acetyl-3-(1-carboxyvinyl)-D-glucosamine + Orthophosphate (R00660, EC 2.5.1.7). Catalysed by UDP-N-acetylglucosamine 1-carboxyvinyltransferase: murA (J5X90_07715).
- UDP-N-acetyl-3-(1-carboxyvinyl)-D-glucosamine => UDP-N-acetylmuramate. UDP-N-acetylmuramate + NAD+ <=> UDP-N-acetyl-3-(1-carboxyvinyl)-D-glucosamine + NADH + H+ (R03191, EC 1.3.1.98). Catalysed by UDP-N-acetylmuramate dehydrogenase: murB (J5X90_04685).
- UDP-N-acetylmuramate => UDP-N-acetylmuramoyl-L-alanine. ATP + UDP-N-acetylmuramate + L-Alanine <=> ADP + Orthophosphate + UDP-N-acetylmuramoyl-L-alanine (R03193, EC 6.3.2.8). Catalysed by UDP-N-acetylmuramate--alanine ligase: murC (J5X90_03470).
- UDP-N-acetylmuramoyl-L-alanine => UDP-N-acetylmuramoyl-L-alanyl-D-glutamate. ATP + UDP-N-acetylmuramoyl-L-alanine + D-Glutamate <=> ADP + Orthophosphate + UDP-N-acetylmuramoyl-L-alanyl-D-glutamate (R02783, EC 6.3.2.9). Catalysed by UDP-N-acetylmuramoylalanine--D-glutamate ligase: murD (J5X90_03485).
- UDP-N-acetylmuramoyl-L-alanyl-gamma-D-glutamyl-L-lysine + D-Alanyl-D-alanine => UDPMurNAc(oyl-L-Ala-D-gamma-Glu-L-Lys-D-Ala-D-Ala). ATP + UDP-N-acetylmuramoyl-L-alanyl-gamma-D-glutamyl-L-lysine + D-Alanyl-D-alanine <=> ADP + Orthophosphate + UDPMurNAc(oyl-L-Ala-D-gamma-Glu-L-Lys-D-Ala-D-Ala) (R04573, EC 6.3.2.10). Catalysed by UDP-N-acetylmuramoyl-tripeptide--D-alanyl-D-alanine ligase: murF (J5X90_03495).
- UDPMurNAc(oyl-L-Ala-D-gamma-Glu-L-Lys-D-Ala-D-Ala) + di-trans,poly-cis-Undecaprenyl phosphate => MurAc(oyl-L-Ala-D-gamma-Glu-L-Lys-D-Ala-D-Ala)-diphospho-undecaprenol. UDPMurNAc(oyl-L-Ala-D-gamma-Glu-L-Lys-D-Ala-D-Ala) + di-trans,poly-cis-Undecaprenyl phosphate <=> UMP + MurAc(oyl-L-Ala-D-gamma-Glu-L-Lys-D-Ala-D-Ala)-diphospho-undecaprenol (R05629, EC 2.7.8.13). Catalysed by phospho-N-acetylmuramoyl-pentapeptide-transferase: mraY (J5X90_03490).
- MurAc(oyl-L-Ala-D-gamma-Glu-L-Lys-D-Ala-D-Ala)-diphospho-undecaprenol => Undecaprenyl-diphospho-N-acetylmuramoyl-(N-acetylglucosamine)-L-alanyl-gamma-D-glutamyl-L-lysyl-D-alanyl-D-alanine. MurAc(oyl-L-Ala-D-gamma-Glu-L-Lys-D-Ala-D-Ala)-diphospho-undecaprenol + UDP-N-acetyl-alpha-D-glucosamine <=> Undecaprenyl-diphospho-N-acetylmuramoyl-(N-acetylglucosamine)-L-alanyl-gamma-D-glutamyl-L-lysyl-D-alanyl-D-alanine + UDP (R05662, EC 2.4.1.227). Catalysed by UDP-N-acetylglucosamine--N-acetylmuramyl-(pentapeptide) pyrophosphoryl-undecaprenol N-acetylglucosamine transferase: murG (J5X90_03475).
- UDP-N-acetylmuramoyl-L-alanyl-D-glutamate => UDP-N-acetylmuramoyl-L-alanyl-gamma-D-glutamyl-meso-2,6-diaminopimelate. ATP + UDP-N-acetylmuramoyl-L-alanyl-D-glutamate + meso-2,6-Diaminoheptanedioate <=> ADP + Orthophosphate + UDP-N-acetylmuramoyl-L-alanyl-gamma-D-glutamyl-meso-2,6-diaminopimelate (R02788, EC 6.3.2.13). Catalysed by UDP-N-acetylmuramoyl-L-alanyl-D-glutamate--2,6-diaminopimelate ligase: J5X90_03500.
- UDP-N-acetylmuramoyl-L-alanyl-gamma-D-glutamyl-meso-2,6-diaminopimelate + D-Alanyl-D-alanine => UDP-N-acetylmuramoyl-L-alanyl-D-glutamyl-6-carboxy-L-lysyl-D-alanyl-D-alanine. ATP + UDP-N-acetylmuramoyl-L-alanyl-gamma-D-glutamyl-meso-2,6-diaminopimelate + D-Alanyl-D-alanine <=> ADP + Orthophosphate + UDP-N-acetylmuramoyl-L-alanyl-D-glutamyl-6-carboxy-L-lysyl-D-alanyl-D-alanine (R04617, EC 6.3.2.10). Catalysed by UDP-N-acetylmuramoyl-tripeptide--D-alanyl-D-alanine ligase: murF.
- UDP-N-acetylmuramoyl-L-alanyl-D-glutamyl-6-carboxy-L-lysyl-D-alanyl-D-alanine + di-trans,poly-cis-Undecaprenyl phosphate => Undecaprenyl-diphospho-N-acetylmuramoyl-L-alanyl-D-glutamyl-meso-2,6-diaminopimeloyl-D-alanyl-D-alanine. UDP-N-acetylmuramoyl-L-alanyl-D-glutamyl-6-carboxy-L-lysyl-D-alanyl-D-alanine + di-trans,poly-cis-Undecaprenyl phosphate <=> UMP + Undecaprenyl-diphospho-N-acetylmuramoyl-L-alanyl-D-glutamyl-meso-2,6-diaminopimeloyl-D-alanyl-D-alanine (R05630, EC 2.7.8.13). Catalysed by phospho-N-acetylmuramoyl-pentapeptide-transferase: mraY.
- Undecaprenyl-diphospho-N-acetylmuramoyl-L-alanyl-D-glutamyl-meso-2,6-diaminopimeloyl-D-alanyl-D-alanine => Undecaprenyl-diphospho-N-acetylmuramoyl-(N-acetylglucosamine)-L-alanyl-D-glutamyl-meso-2,6-diaminopimeloyl-D-alanyl-D-alanine. Undecaprenyl-diphospho-N-acetylmuramoyl-L-alanyl-D-glutamyl-meso-2,6-diaminopimeloyl-D-alanyl-D-alanine + UDP-N-acetyl-alpha-D-glucosamine <=> Undecaprenyl-diphospho-N-acetylmuramoyl-(N-acetylglucosamine)-L-alanyl-D-glutamyl-meso-2,6-diaminopimeloyl-D-alanyl-D-alanine + UDP (R05032, EC 2.4.1.227). Catalysed by UDP-N-acetylglucosamine--N-acetylmuramyl-(pentapeptide) pyrophosphoryl-undecaprenol N-acetylglucosamine transferase: murG.
- UDP-N-acetyl-3-(1-carboxyvinyl)-D-glucosamine => UDP-N-acetylmuramate. UDP-N-acetylmuramate + NADP+ <=> UDP-N-acetyl-3-(1-carboxyvinyl)-D-glucosamine + NADPH + H+ (R03192, EC 1.3.1.98). Catalysed by UDP-N-acetylmuramate dehydrogenase: murB.
- D-Alanine <=> D-Alanyl-D-alanine. ATP + 2 D-Alanine <=> ADP + Orthophosphate + D-Alanyl-D-alanine (R01150, EC 6.3.2.4). Catalysed by D-alanine-D-alanine ligase: J5X90_03465.
- trans,trans-Farnesyl diphosphate => di-trans,poly-cis-Undecaprenyl diphosphate. trans,trans-Farnesyl diphosphate + 8 Isopentenyl diphosphate <=> di-trans,poly-cis-Undecaprenyl diphosphate + 8 Diphosphate (R06447, EC 2.5.1.31). Catalysed by undecaprenyl diphosphate synthase: J5X90_12040.
- di-trans,poly-cis-Undecaprenyl diphosphate => di-trans,poly-cis-Undecaprenyl phosphate. di-trans,poly-cis-Undecaprenyl diphosphate + H2O <=> di-trans,poly-cis-Undecaprenyl phosphate + Orthophosphate (R05627, EC 3.6.1.27). Catalysed by undecaprenyl-diphosphatase: J5X90_09205; undecaprenyl-diphosphatase: J5X90_06540.

Other genes on the map:
- J5X90_06605: penicillin-binding protein 1A [K05366; EC 2.4.99.28, 3.4.16.4]
- mrcB (J5X90_09290): penicillin-binding protein 1B [K05365; EC 2.4.99.28, 3.4.16.4]
- pbpC (J5X90_00830): penicillin-binding protein 1C [K05367; EC 2.4.99.28]
- mrdA (J5X90_18545): penicillin-binding protein 2 [K05515; EC 3.4.16.4]
- J5X90_03505: peptidoglycan glycosyltransferase FtsI [K03587; EC 3.4.16.4]
- J5X90_18560: serine hydrolase [K07258; EC 3.4.16.4]
